Organism: Chenopodium quinoa
Source: MapMan bin assignment (MapMan store resource 546)

Biosynthesis (9):
aur62004597-ra, aur62009490-ra, aur62004115-ra, aur62023168-ra, aur62003159-ra, aur62011054-ra, aur62007979-ra, aur62033432-ra, aur62007630-ra

Perception and signal transduction (35):
aur62001558-ra, aur62001718-ra, aur62003647-ra, aur62004341-ra, aur62010671-ra, aur62012211-ra, aur62012945-ra, aur62017212-ra, aur62017810-ra, aur62017957-ra, aur62019521-ra, aur62019613-ra, aur62020056-ra, aur62020222-ra, aur62022419-ra, aur62022547-ra, aur62022844-ra, aur62027149-ra, aur62027702-ra, aur62030525-ra, aur62030767-ra, aur62034381-ra, aur62034596-ra, aur62035434-ra, aur62035721-ra,
aur62036116-ra, aur62036673-ra, aur62036890-ra, aur62039456-ra, aur62039493-ra, aur62041588-ra, aur62041671-ra, aur62042173-ra, aur62043000-ra, aur62043387-ra

Conjugation and degradation (5):
aur62003060-ra, aur62007876-ra, aur62003062-ra, aur62012462-ra, aur62031586-ra

MapMan bin: Phytohormone action > brassinosteroid
Identifier: 11.3
Parent bin: Phytohormone action
Child terms with annotated genes: Phytohormone action > brassinosteroid > biosynthesis (9); Phytohormone action > brassinosteroid > perception and signal transduction (35); Phytohormone action > brassinosteroid > conjugation and degradation (5)
